# Glycolysis / Gluconeogenesis - Olsenella sp. oral taxon 807
KEGG pathway olo00010
Organism: Olsenella sp. oral taxon 807 (Prokaryotes > Bacteria > Actinomycetota > Olsenella)
Derived from the reference map by orthology, which does not show that the pathway is active here.
Class: Metabolism > Carbohydrate metabolism

Glycolysis is the process of converting glucose into pyruvate and generating small amounts of ATP (energy) and NADH (reducing power). It is a central pathway that produces important precursor metabolites: six-carbon compounds of glucose-6P and fructose-6P and three-carbon compounds of glycerone-P, glyceraldehyde-3P, glycerate-3P, phosphoenolpyruvate, and pyruvate. Acetyl-CoA, another important precursor metabolite, is produced by oxidative decarboxylation of pyruvate. When the enzyme genes of this pathway are examined in completely sequenced genomes, the reaction steps of three-carbon compounds from glycerone-P to pyruvate form a conserved core module, which is found in almost all organisms and which sometimes contains operon structures in bacterial genomes. Gluconeogenesis is a synthesis pathway of glucose from noncarbohydrate precursors. It is essentially a reversal of glycolysis with minor variations of alternative paths.

Glycolysis (Embden-Meyerhof pathway), glucose => pyruvate (module M00001, complete in this genome):
1. alpha-D-Glucose => alpha-D-Glucose 6-phosphate. ATP + alpha-D-Glucose <=> ADP + alpha-D-Glucose 6-phosphate (R01786, EC 2.7.1.2). Catalysed by glucokinase: ADJ70_11770.
2. alpha-D-Glucose 6-phosphate <=> D-Fructose 6-phosphate (R13199, EC 5.3.1.9). Catalysed by glucose-6-phosphate isomerase: ADJ70_06705.
3. D-Fructose 6-phosphate => D-Fructose 1,6-bisphosphate. ATP + D-Fructose 6-phosphate <=> ADP + D-Fructose 1,6-bisphosphate (R00756, EC 2.7.1.11). Catalysed by ATP-dependent phosphofructokinase / diphosphate-dependent phosphofructokinase: ADJ70_09575.
4. D-Fructose 1,6-bisphosphate <=> Glycerone phosphate + D-Glyceraldehyde 3-phosphate (R01068, EC 4.1.2.13). Catalysed by fructose-bisphosphate aldolase, class II: ADJ70_10695.
5. Glycerone phosphate <=> D-Glyceraldehyde 3-phosphate. D-Glyceraldehyde 3-phosphate <=> Glycerone phosphate (R01015, EC 5.3.1.1). Catalysed by triosephosphate isomerase (TIM): tpiA (ADJ70_12185).
6. D-Glyceraldehyde 3-phosphate <=> 3-Phospho-D-glyceroyl phosphate. D-Glyceraldehyde 3-phosphate + Orthophosphate + NAD+ <=> 3-Phospho-D-glyceroyl phosphate + NADH + H+ (R01061, EC 1.2.1.12). Catalysed by glyceraldehyde 3-phosphate dehydrogenase (phosphorylating): ADJ70_12175.
7. 3-Phospho-D-glyceroyl phosphate <=> 3-Phospho-D-glycerate. ATP + 3-Phospho-D-glycerate <=> ADP + 3-Phospho-D-glyceroyl phosphate (R01512, EC 2.7.2.3). Catalysed by phosphoglycerate kinase: pgk (ADJ70_12180).
8. 3-Phospho-D-glycerate <=> 2-Phospho-D-glycerate. 2-Phospho-D-glycerate <=> 3-Phospho-D-glycerate (R01518, EC 5.4.2.11). Catalysed by 2,3-bisphosphoglycerate-dependent phosphoglycerate mutase: gpmA (ADJ70_10790), gpmA (ADJ70_00140).
9. 2-Phospho-D-glycerate <=> Phosphoenolpyruvate. 2-Phospho-D-glycerate <=> Phosphoenolpyruvate + H2O (R00658, EC 4.2.1.11). Catalysed by enolase 1/2/3: eno (ADJ70_01740).
10. Phosphoenolpyruvate => Pyruvate. ATP + Pyruvate <=> ADP + Phosphoenolpyruvate (R00200, EC 2.7.1.40). Catalysed by pyruvate kinase: ADJ70_11940.

Gluconeogenesis, oxaloacetate => fructose-6P (module M00003, complete in this genome):
1. Oxaloacetate => Phosphoenolpyruvate. ATP + Oxaloacetate <=> ADP + Phosphoenolpyruvate + CO2 (R00341, EC 4.1.1.49). Catalysed by phosphoenolpyruvate carboxykinase (ATP): ADJ70_12545.
2. Phosphoenolpyruvate <=> 2-Phospho-D-glycerate. Reaction R00658 (eno), as in step 9 of module M00001.
3. 2-Phospho-D-glycerate <=> 3-Phospho-D-glycerate. Reaction R01518 (gpmA), as in step 8 of module M00001.
4. 3-Phospho-D-glycerate <=> 3-Phospho-D-glyceroyl phosphate. Reaction R01512 (pgk), as in step 7 of module M00001.
5. 3-Phospho-D-glyceroyl phosphate <=> D-Glyceraldehyde 3-phosphate. Reaction R01061 (ADJ70_12175), as in step 6 of module M00001.
6. D-Glyceraldehyde 3-phosphate <=> Glycerone phosphate. Reaction R01015 (tpiA), as in step 5 of module M00001.
7. Glycerone phosphate + D-Glyceraldehyde 3-phosphate <=> D-Fructose 1,6-bisphosphate. Reaction R01068 (ADJ70_10695), as in step 4 of module M00001.
8. D-Fructose 1,6-bisphosphate => D-Fructose 6-phosphate. D-Fructose 1,6-bisphosphate + H2O <=> D-Fructose 6-phosphate + Orthophosphate (R00762, EC 3.1.3.11). Catalysed by fructose-1,6-bisphosphatase III: ADJ70_13600.

Further reactions:
  Pyruvate <=> Acetyl-CoA. 2 Reduced ferredoxin + Acetyl-CoA + CO2 + 2 H+ <=> 2 Oxidized ferredoxin + Pyruvate + CoA (R01196, EC 1.2.7.1). Catalysed by pyruvate-ferredoxin/flavodoxin oxidoreductase: ADJ70_08130.
  alpha-D-Glucose <=> beta-D-Glucose (R01602, EC 5.1.3.3). Catalysed by aldose 1-epimerase: ADJ70_01430.
  beta-D-Glucose => beta-D-Glucose 6-phosphate. ATP + beta-D-Glucose <=> ADP + beta-D-Glucose 6-phosphate (R01600, EC 2.7.1.2). Catalysed by glucokinase: ADJ70_11770.
  alpha-D-Glucose 6-phosphate <=> beta-D-Glucose 6-phosphate (R02739, EC 5.3.1.9). Catalysed by glucose-6-phosphate isomerase: ADJ70_06705.
  alpha-D-Glucose 6-phosphate <=> beta-D-Fructose 6-phosphate (R02740, EC 5.3.1.9). Catalysed by glucose-6-phosphate isomerase: ADJ70_06705.
  D-Fructose 6-phosphate <=> D-Fructose 1,6-bisphosphate. Diphosphate + D-Fructose 6-phosphate <=> Orthophosphate + D-Fructose 1,6-bisphosphate (R00764, EC 2.7.1.90). Catalysed by ATP-dependent phosphofructokinase / diphosphate-dependent phosphofructokinase: ADJ70_09575.
  Pyruvate <=> Phosphoenolpyruvate. ATP + Pyruvate + Orthophosphate <=> AMP + Phosphoenolpyruvate + Diphosphate (R00206, EC 2.7.9.1). Catalysed by pyruvate, orthophosphate dikinase: ADJ70_12835.
  (S)-Lactate <=> Pyruvate. (S)-Lactate + NAD+ <=> Pyruvate + NADH + H+ (R00703, EC 1.1.1.27). Catalysed by L-lactate dehydrogenase: ADJ70_05850.
  D-Glucose 1-phosphate <=> alpha-D-Glucose 6-phosphate (R00959, EC 5.4.2.2). Catalysed by phosphoglucomutase: ADJ70_12085.
  Salicin 6-phosphate => beta-D-Glucose 6-phosphate. Salicin 6-phosphate + H2O <=> Salicyl alcohol + beta-D-Glucose 6-phosphate (R05134, EC 3.2.1.86). Catalysed by 6-phospho-beta-glucosidase: ADJ70_01090, ADJ70_01260, ADJ70_01270.
  Arbutin 6-phosphate => beta-D-Glucose 6-phosphate. Arbutin 6-phosphate + H2O <=> Hydroquinone + beta-D-Glucose 6-phosphate (R05133, EC 3.2.1.86). Catalysed by 6-phospho-beta-glucosidase: ADJ70_01090, ADJ70_01260, ADJ70_01270.

Compounds on the reference map, across all species:
Pyruvate; Acetyl-CoA; D-Glucose; Acetate; Oxaloacetate; Thiamin diphosphate; Phosphoenolpyruvate; Acetaldehyde; D-Fructose 6-phosphate; D-Glucose 1-phosphate; Glycerone phosphate; D-Glyceraldehyde 3-phosphate; (S)-Lactate; 3-Phospho-D-glycerate; beta-D-Glucose; 3-Phospho-D-glyceroyl phosphate; alpha-D-Glucose; D-Fructose 1,6-bisphosphate; Ethanol; 2-Phospho-D-glycerate; alpha-D-Glucose 6-phosphate; 2,3-Bisphospho-D-glycerate; beta-D-Glucose 6-phosphate; Salicin; 2-(alpha-Hydroxyethyl)thiamine diphosphate; Arbutin; Arbutin 6-phosphate; Salicin 6-phosphate; Enzyme N6-(lipoyl)lysine; Enzyme N6-(dihydrolipoyl)lysine; [Dihydrolipoyllysine-residue acetyltransferase] S-acetyldihydrolipoyllysine

Modules complete in this genome:
  Glycolysis, core module involving three-carbon compounds (M00002)
  Gluconeogenesis, oxaloacetate => fructose-6P (M00003)
  Glycolysis (Embden-Meyerhof pathway), glucose => pyruvate (M00001)
  Pyruvate oxidation, pyruvate => acetyl-CoA (M00307)

Related pathways:
  Citrate cycle (TCA cycle); Pentose phosphate pathway; Starch and sucrose metabolism; Pyruvate metabolism; Propanoate metabolism; Carbon fixation by Calvin cycle
